Organism: Bacillus velezensis FZB42. Proteins placed by automatic annotation (unreviewed entries).

Sub-pathway: malonyl-CoA from acetyl-CoA
Step 1 of 1: biotin carboxylase (EC 6.3.4.14). Genes: accC (RBAM_022670, A7Z6K2)
  N(6)-biotinyl-L-lysyl-[protein] + hydrogencarbonate + ATP = N(6)-carboxybiotinyl-L-lysyl-[protein] + ADP + phosphate + H(+) [RHEA:13501]

Pathway: malonyl-CoA biosynthesis (lipid metabolism) in Bacillus velezensis FZB42.
